Phospholipid metabolism in Kineococcus xinjiangensis

Class: Lipid metabolism. Proteins placed by automatic annotation (unreviewed entries).

Other members. Genes: CLV92_11645 (A0A2S6IDD3), CLV92_101172 (A0A2S6IVT6)
